MapMan bin: Cell wall organisation > pectin > rhamnogalacturonan I > modification and degradation > glycosyltransferase (MUCI70)
Species: Solanum tuberosum
Database: MapMan bin assignment (PLAZA 5.0)
Identifier: 21.3.2.2.5
Parent bin: Cell wall organisation > pectin > rhamnogalacturonan I > modification and degradation

Genes assigned to this bin (4):
- LOC102601452 (uncharacterized LOC102601452)
- LOC102590306 (uncharacterized LOC102590306)
- LOC102589017 (uncharacterized LOC102589017)
- LOC102582809 (uncharacterized LOC102582809)
